Folate metabolism in Anaerostipes hadrus ERR1022376
Subsystem of AGORA2 Anaerostipes hadrus ERR1022376, a genome-scale metabolic model of Anaerostipes hadrus ERR1022376, version 2.01. It holds 23 reactions and 32 genes.

- chorismate + L-glutamine → 4-amino-4-deoxychorismate + L-glutamate in the cytosol. 4-amino-4-deoxychorismate synthase (EC 2.6.1.85), encoded by (ERR1022376.contigs.RAST.CDS.4891 or ERR1022376.contigs.RAST.CDS.5439) or ERR1022376.contigs.RAST.CDS.5440.
- 4-amino-4-deoxychorismate → 4-Aminobenzoate + H+ + Pyruvate in the cytosol. 4-aminobenzoate synthase (EC 4.1.3.38), encoded by ERR1022376.contigs.RAST.CDS.5441.
- 2-Amino-4-hydroxy-6-hydroxymethyl-7,8-dihydropteridine + 4-Aminobenzoate → Dihydropteroate + H2O in the cytosol. dihydropteroate synthase (EC 2.5.1.15), encoded by ERR1022376.contigs.RAST.CDS.4767 or ERR1022376.contigs.RAST.CDS.4492.
- ATP + Dihydropteroate + L-glutamate → ADP + 7,8-Dihydrofolate + H+ + phosphate in the cytosol. dihydrofolate synthase (EC 6.3.2.12), encoded by (ERR1022376.contigs.RAST.CDS.2939 or ERR1022376.contigs.RAST.CDS.4489 or ERR1022376.contigs.RAST.CDS.4765 or ERR1022376.contigs.RAST.CDS.2454) and (ERR1022376.contigs.RAST.CDS.4765 or ERR1022376.contigs.RAST.CDS.2939 or ERR1022376.contigs.RAST.CDS.4489 or ERR1022376.contigs.RAST.CDS.2454).
- 7,8-Dihydrofolate + NADP+ ⇌ Folate + NADPH in the cytosol. dihydrofolate reductase (EC 1.5.1.3), encoded by ERR1022376.contigs.RAST.CDS.3068 or ERR1022376.contigs.RAST.CDS.2356.
- 7,8-Dihydrofolate + H+ + NADPH ⇌ NADP+ + 5,6,7,8-Tetrahydrofolate in the cytosol. Dihydrofolate Reductase (EC 1.5.1.3), encoded by ERR1022376.contigs.RAST.CDS.3068 or ERR1022376.contigs.RAST.CDS.2356.
- ATP + L-glutamate + 5,6,7,8-Tetrahydrofolate → ADP + H+ + phosphate + Tetrahydrofolyl-[Glu](2) in the cytosol. TetrahydrofolateL-glutamate gamma-ligase (ADP-forming) (EC 6.3.2.17), encoded by (ERR1022376.contigs.RAST.CDS.2454 or ERR1022376.contigs.RAST.CDS.4489 or ERR1022376.contigs.RAST.CDS.2939 or ERR1022376.contigs.RAST.CDS.4765) and (ERR1022376.contigs.RAST.CDS.4489 or ERR1022376.contigs.RAST.CDS.2939 or ERR1022376.contigs.RAST.CDS.4765 or ERR1022376.contigs.RAST.CDS.2454).
- ATP + Formate + 5,6,7,8-Tetrahydrofolate → 10-Formyltetrahydrofolate + ADP + phosphate in the cytosol. Formate-Tetrahydrofolate Ligase (EC 6.3.2.17), encoded by ERR1022376.contigs.RAST.CDS.2462 or ERR1022376.contigs.RAST.CDS.3140.
- 10-Formyltetrahydrofolate + ATP + 4 L-glutamate → 10-formyltetrahydrofolate-[Glu](5) + ADP + 3 H2O + H+ + phosphate in the cytosol. Folylpolyglutamate Synthetase (10Fthf) (EC 6.3.2.17), encoded by (ERR1022376.contigs.RAST.CDS.2939 or ERR1022376.contigs.RAST.CDS.4489 or ERR1022376.contigs.RAST.CDS.4765 or ERR1022376.contigs.RAST.CDS.2454) and (ERR1022376.contigs.RAST.CDS.2454 or ERR1022376.contigs.RAST.CDS.4765 or ERR1022376.contigs.RAST.CDS.4489 or ERR1022376.contigs.RAST.CDS.2939).
- H2O + 5,10-Methenyltetrahydrofolate ⇌ 10-Formyltetrahydrofolate + H+ in the cytosol. Methenyltetrahydrofolate Cyclohydrolase (EC 3.5.4.9), encoded by (ERR1022376.contigs.RAST.CDS.2462 or ERR1022376.contigs.RAST.CDS.3140) or ((ERR1022376.contigs.RAST.CDS.2750 or ERR1022376.contigs.RAST.CDS.2455 or ERR1022376.contigs.RAST.CDS.5432 or ERR1022376.contigs.RAST.CDS.3139) and (ERR1022376.contigs.RAST.CDS.3139 or ERR1022376.contigs.RAST.CDS.5432 or ERR1022376.contigs.RAST.CDS.2455 or ERR1022376.contigs.RAST.CDS.2750)).
- 5-Formiminotetrahydrofolate + L-glutamate ⇌ N-Formimidoyl-L-glutamate + H+ + 5,6,7,8-Tetrahydrofolate in the cytosol. Glutamate formiminotransferase (EC 2.1.2.5) @ Glutamate formyltransferase, encoded by ERR1022376.contigs.RAST.CDS.2728 or ERR1022376.contigs.RAST.CDS.2459.
- 2-Amino-4-hydroxy-6-hydroxymethyl-7,8-dihydropteridine diphosphate + 4-Aminobenzoate → Dihydropteroate + Diphosphate in the cytosol. dihydropteroate synthase (EC 2.5.1.15), encoded by ERR1022376.contigs.RAST.CDS.4767 or ERR1022376.contigs.RAST.CDS.4492.
- 7,8-dihydroneopterin 3-triphosphate(4-) + 3 H2O → Dihydroneopterin + 2 H+ + 3 phosphate in the cytosol. alkaline phosphatase (Dihydroneopterin) (EC 3.1.3.1), encoded by ERR1022376.contigs.RAST.CDS.4491 or ERR1022376.contigs.RAST.CDS.4766.
- meso-2,6-Diaminoheptanedioate + H2O + NADP+ ⇌ H+ + L-2-Amino-6-oxopimelate + NADPH + Ammonium in the cytosol. Meso-diaminopimelate D-dehydrogenase (EC 1.4.1.16), encoded by ERR1022376.contigs.RAST.CDS.480.
- 5-Formiminotetrahydrofolate + 2 H+ ⇌ 5,10-Methenyltetrahydrofolate + Ammonium in the cytosol. Formiminotetrahydrofolate Cyclodeaminase (Ec 4.3.1.4) (EC 3.2.1.18), encoded by ERR1022376.contigs.RAST.CDS.2727 or ERR1022376.contigs.RAST.CDS.2458.
- 5,10-Methylenetetrahydrofolate + NADP+ ⇌ 5,10-Methenyltetrahydrofolate + NADPH in the cytosol. Methylenetetrahydrofolate Dehydrogenase (NADP) (EC 1.5.1.5), encoded by (ERR1022376.contigs.RAST.CDS.2750 or ERR1022376.contigs.RAST.CDS.5432 or ERR1022376.contigs.RAST.CDS.3139 or ERR1022376.contigs.RAST.CDS.2455) and (ERR1022376.contigs.RAST.CDS.2750 or ERR1022376.contigs.RAST.CDS.5432 or ERR1022376.contigs.RAST.CDS.2455 or ERR1022376.contigs.RAST.CDS.3139).
- 5-formyltetrahydrofolate(2-) + ATP → ADP + 5,10-Methenyltetrahydrofolate + phosphate in the cytosol. 5-Formethyltetrahydrofolate Cyclo-Ligase (EC 6.3.3.2), encoded by ERR1022376.contigs.RAST.CDS.2636 or ERR1022376.contigs.RAST.CDS.1753.
- 2-Amino-4-hydroxy-6-hydroxymethyl-7,8-dihydropteridine + ATP → 2-Amino-4-hydroxy-6-hydroxymethyl-7,8-dihydropteridine diphosphate + AMP + H+ in the cytosol. 2-amino-4-hydroxy-6-hydroxymethyldihydropteridine diphosphokinase (EC 2.7.6.3), encoded by ERR1022376.contigs.RAST.CDS.4768 or ERR1022376.contigs.RAST.CDS.4493.
- 5-Methyltetrahydrofolate + NADP+ ⇌ 2 H+ + 5,10-Methylenetetrahydrofolate + NADPH in the cytosol. methylenetetrahydrofolate reductase NADPH2 (EC 1.5.1.20), encoded by ERR1022376.contigs.RAST.CDS.3529.
- GTP + H2O → Formamidopyrimidine nucleoside triphosphate in the cytosol. GTP 7, 8-8, 9-Dihydrolase (EC 3.5.4.16), encoded by ERR1022376.contigs.RAST.CDS.1947 or ERR1022376.contigs.RAST.CDS.4490.
- Formamidopyrimidine nucleoside triphosphate + H2O → 2,5-Diaminopyrimidine nucleoside triphosphate + Formate + H+ in the cytosol. Formamidopyrimidine Nucleoside Triphosphate 7, 8-8, 9-Dihydrolase (EC 3.5.4.16), encoded by ERR1022376.contigs.RAST.CDS.1947 or ERR1022376.contigs.RAST.CDS.4490.
- 2,5-Diaminopyrimidine nucleoside triphosphate → 2,5-Diamino-6-(5-triphosphoryl-3,4-trihydroxy-2-oxopentyl)- amino-4-oxopyrimidine in the cytosol. GTP 7, 8-8, 9-Dihydrolase (EC 3.5.4.16), encoded by ERR1022376.contigs.RAST.CDS.1947 or ERR1022376.contigs.RAST.CDS.4490.
- 7,8-dihydroneopterin 3-triphosphate(4-) + H2O → 2,5-Diamino-6-(5-triphosphoryl-3,4-trihydroxy-2-oxopentyl)- amino-4-oxopyrimidine in the cytosol. 2-Amino-4-Hydroxy-6- (Erythro-1, 2, 3-Trihydroxypropyl) Dihydropteridine Triphosphate 7, 8-8, 9-Dihydrolase (EC 3.5.4.16), encoded by ERR1022376.contigs.RAST.CDS.1947 or ERR1022376.contigs.RAST.CDS.4490.

Genes: ERR1022376.contigs.RAST.CDS.5441, ERR1022376.contigs.RAST.CDS.4891, ERR1022376.contigs.RAST.CDS.5439, ERR1022376.contigs.RAST.CDS.5440, ERR1022376.contigs.RAST.CDS.4491, ERR1022376.contigs.RAST.CDS.4766, ERR1022376.contigs.RAST.CDS.480, ERR1022376.contigs.RAST.CDS.3068, ERR1022376.contigs.RAST.CDS.2356, ERR1022376.contigs.RAST.CDS.2939, ERR1022376.contigs.RAST.CDS.4489, ERR1022376.contigs.RAST.CDS.4765, ERR1022376.contigs.RAST.CDS.2454, ERR1022376.contigs.RAST.CDS.4767, ERR1022376.contigs.RAST.CDS.4492, ERR1022376.contigs.RAST.CDS.2727, ERR1022376.contigs.RAST.CDS.2458, ERR1022376.contigs.RAST.CDS.2636, ERR1022376.contigs.RAST.CDS.1753, ERR1022376.contigs.RAST.CDS.2462, ERR1022376.contigs.RAST.CDS.3140, ERR1022376.contigs.RAST.CDS.2728, ERR1022376.contigs.RAST.CDS.2459, ERR1022376.contigs.RAST.CDS.4768, ERR1022376.contigs.RAST.CDS.4493, ERR1022376.contigs.RAST.CDS.3529, ERR1022376.contigs.RAST.CDS.2750, ERR1022376.contigs.RAST.CDS.2455, ERR1022376.contigs.RAST.CDS.5432, ERR1022376.contigs.RAST.CDS.3139, ERR1022376.contigs.RAST.CDS.1947, ERR1022376.contigs.RAST.CDS.4490